One subsystem of AGORA2 Enterobacter cloacae ERR2221157, a genome-scale metabolic model of Enterobacter cloacae ERR2221157, version 2.01: 23 reactions and 20 genes.

reaction | equation | compartment | EC | gene rule | PMID
Carbamoyl-Phosphate Synthase (Glutamine-Hydrolysing) | 2 ATP + L-glutamine + H2O + Bicarbonate => 2 ADP + Carbamoyl phosphate + L-glutamate + 2 H+ + phosphate | cytosol | 6.3.5.5 | ERR2221157.contigs.RAST.CDS.1033 and ERR2221157.contigs.RAST.CDS.1034 | -
aspartate carbamoyltransferase | L-aspartate + Carbamoyl phosphate => N-Carbamoyl-L-aspartate + H+ + phosphate | cytosol | 2.1.3.2 | ERR2221157.contigs.RAST.CDS.1527 or ERR2221157.contigs.RAST.CDS.1528 | -
Dihydroorotase | (S)-dihydroorotate + H2O <=> N-Carbamoyl-L-aspartate + H+ | cytosol | 3.5.2.3 | ERR2221157.contigs.RAST.CDS.2055 | -
CTP Synthase (Glutamine) | ATP + L-glutamine + H2O + UTP => ADP + CTP + L-glutamate + 2 H+ + phosphate | cytosol | 6.3.4.2 | ERR2221157.contigs.RAST.CDS.2148 or ERR2221157.contigs.RAST.CDS.3052 | -
dihydoorotic acid dehydrogenase (quinone8) | (S)-dihydroorotate + Ubiquinone-8 => Orotate + Ubiquinol-8 | cytosol | 1.3.5.2 | ERR2221157.contigs.RAST.CDS.365 | -
Orotidine-5-phosphate pyrophosphate phosphoribosyltransferase | Orotate + 5-Phospho-alpha-D-ribose 1-diphosphate => Orotidine 5-phosphate + Diphosphate | cytosol | 2.4.2.10 | ERR2221157.contigs.RAST.CDS.1315 | -
Orotidine-5-Phosphate Decarboxylase | H+ + Orotidine 5-phosphate => CO2 + UMP | cytosol | 4.1.1.23 | ERR2221157.contigs.RAST.CDS.4193 | -
dihydroorotic acid (menaquinone-8) | (S)-dihydroorotate + Menaquinone 8 => Menaquinol 8 + Orotate | cytosol | 1.3.5.2 | ERR2221157.contigs.RAST.CDS.365 | -
Uridine Kinase (ATP:Uridine) | ATP + Uridine => ADP + H+ + UMP | cytosol | 2.7.1.213, 2.7.1.48 | ERR2221157.contigs.RAST.CDS.1796 | -
cytidine kinase (dCTP:Cytidine) | Cytidine + dCTP => CMP + dCDP + H+ | cytosol | 2.7.1.48 | ERR2221157.contigs.RAST.CDS.1796 | -
cytidine kinase (dUTP:Cytidine) | Cytidine + dUTP => CMP + dUDP + H+ | cytosol | 2.7.1.48 | ERR2221157.contigs.RAST.CDS.1796 | -
cytidine kinase (dATP:Cytidine) | Cytidine + dATP => CMP + dADP + H+ | cytosol | 2.7.1.48 | ERR2221157.contigs.RAST.CDS.1796 | -
cytidine kinase (dGTP:Cytidine) | Cytidine + dGTP => CMP + dGDP + H+ | cytosol | 2.7.1.48 | ERR2221157.contigs.RAST.CDS.1796 | -
cytidine kinase (dTTP:Cytidine) | Cytidine + dTTP => CMP + dTDP + H+ | cytosol | 2.7.1.48 | ERR2221157.contigs.RAST.CDS.1796 | -
uridine kinase (GTP:Uridine) | GTP + Uridine => GDP + H+ + UMP | cytosol | 2.7.1.48 | ERR2221157.contigs.RAST.CDS.1796 | -
uridine kinase (ITP:Uridine) | ITP(3-) + Uridine => H+ + IDP(3-) + UMP | cytosol | 2.7.1.48 | ERR2221157.contigs.RAST.CDS.1796 | -
uridine kinase (UTP:Uridine) | Uridine + UTP => H+ + UDP + UMP | cytosol | 2.7.1.48 | ERR2221157.contigs.RAST.CDS.1796 | -
uridine kinase (dCTP:Uridine) | dCTP + Uridine => dCDP + H+ + UMP | cytosol | 2.7.1.48 | ERR2221157.contigs.RAST.CDS.1796 | -
uridine kinase (dUTP:Uridine) | dUTP + Uridine => dUDP + H+ + UMP | cytosol | 2.7.1.48 | ERR2221157.contigs.RAST.CDS.1796 | -
uridine kinase (dATP:Uridine) | dATP + Uridine => dADP + H+ + UMP | cytosol | 2.7.1.48 | ERR2221157.contigs.RAST.CDS.1796 | -
uridine kinase (dGTP:Uridine) | dGTP + Uridine => dGDP + H+ + UMP | cytosol | 2.7.1.48 | ERR2221157.contigs.RAST.CDS.1796 | -
uridine kinase (dTTP:Uridine) | dTTP + Uridine => dTDP + H+ + UMP | cytosol | 2.7.1.48 | ERR2221157.contigs.RAST.CDS.1796 | -
yUMP synthetase | alpha-D-Ribose 5-phosphate + uracil <=> H2O + Pseudouridine 5-phosphate | cytosol | 4.2.1.70 | (ERR2221157.contigs.RAST.CDS.2627 and ERR2221157.contigs.RAST.CDS.2344) or ((ERR2221157.contigs.RAST.CDS.1046 or ERR2221157.contigs.RAST.CDS.4492) and ERR2221157.contigs.RAST.CDS.2132 and ERR2221157.contigs.RAST.CDS.2446 and ERR2221157.contigs.RAST.CDS.2079 and ERR2221157.contigs.RAST.CDS.1761 and ERR2221157.contigs.RAST.CDS.4178) | -

Genes: ERR2221157.contigs.RAST.CDS.1527, ERR2221157.contigs.RAST.CDS.1528, ERR2221157.contigs.RAST.CDS.1033, ERR2221157.contigs.RAST.CDS.1034, ERR2221157.contigs.RAST.CDS.2148, ERR2221157.contigs.RAST.CDS.3052, ERR2221157.contigs.RAST.CDS.365, ERR2221157.contigs.RAST.CDS.2055, ERR2221157.contigs.RAST.CDS.4193, ERR2221157.contigs.RAST.CDS.1315, ERR2221157.contigs.RAST.CDS.1796, ERR2221157.contigs.RAST.CDS.2627, ERR2221157.contigs.RAST.CDS.2344, ERR2221157.contigs.RAST.CDS.1046, ERR2221157.contigs.RAST.CDS.4492, ERR2221157.contigs.RAST.CDS.2132, ERR2221157.contigs.RAST.CDS.2446, ERR2221157.contigs.RAST.CDS.2079, ERR2221157.contigs.RAST.CDS.1761, ERR2221157.contigs.RAST.CDS.4178

Subsystem: Pyrimidine synthesis